Sulfur relay system - Brevibacillus ruminantium
KEGG pathway brum04122
Organism: Brevibacillus ruminantium (Prokaryotes > Bacteria > Bacilli > Brevibacillus)
The steps and any description are KEGG's general ones. This genome's genes are matched to them by orthology.
Class: Genetic Information Processing > Folding, sorting and degradation

Ubiquitin and ubiquitin-like proteins (Ubls) are signalling messengers that control many cellular functions, such as cell proliferation, apoptosis, and DNA repair. It is suggested that Ub-protein modification evolved from prokaryotic sulfurtransfer systems. Molybdenum cofactor (Moco) and thiamin are sulfur-containing cofactors whose biosynthesis includes a key sulfur transfer step that uses unique sulfur carrier proteins, MoaD and ThiS. Ubiquitin, MoaD, and ThiS are all structurally related proteins whose C-termini are activated through adenylation by homologous E1-like enzymes. s2T biosynthesis may share similar chemistry with Moco and thiamin synthesis. In Saccharomyces cerevisiae, Urm1 and Uba4 function as part of a ubl protein conjugation system, though they have sequence homology to bacterial sulfur-transfer enzymes and the ability to function in sulfur transfer.

Interactions and regulation (reference wiring, genes placed by orthology)
  Key: -> activation, -| inhibition, => induced expression, =| repressed expression, --- binding, -+- dissociation, ..> indirect effect, -/- lost interaction, ... state change.
  NDK47_00905 [iscS]/NDK47_08080 [iscS]/NDK47_18170 [iscS] -> NDK47_16290 [TST]
  NDK47_00905 [iscS]/NDK47_08080 [iscS]/NDK47_18170 [iscS] -> NDK47_06330 [tusA]
  moaD/NDK47_19390 [moaD] --- NDK47_07720 [moeB]
  moaD/NDK47_19390 [moaD] -> moaD
  NDK47_00905 [iscS]/NDK47_08080 [iscS]/NDK47_18170 [iscS] -> NDK47_07720 [moeB]
  NDK47_00905 [iscS]/NDK47_08080 [iscS]/NDK47_18170 [iscS] -> thiI
  thiI --- NDK47_19425 [thiF]
  thiS -> NDK47_19425 [thiF]

Genes
  NDK47_00905: cysteine desulfurase [K04487; EC 2.8.1.7]
  NDK47_08080: cysteine desulfurase [K04487; EC 2.8.1.7]
  NDK47_18170: cysteine desulfurase [K04487; EC 2.8.1.7]
  NDK47_16290: sulfurtransferase [K01011; EC 2.8.1.1, 2.8.1.2]
  NDK47_06330: sulfurtransferase TusA family protein [K04085; EC 2.8.1.-]
  mnmA (NDK47_13275): tRNA 2-thiouridine(34) synthase MnmA [K00566; EC 2.8.1.13]
  moaA (NDK47_19375): GTP 3',8-cyclase MoaA [K03639; EC 4.1.99.22]
  NDK47_19390: MoaD/ThiS family protein [K03636]
  moaD (NDK47_07725): molybdopterin converting factor subunit 1 [K21142; EC 2.8.1.12]
  NDK47_07720: ThiF family adenylyltransferase [K21029; EC 2.7.7.80]
  moaC (NDK47_07730): cyclic pyranopterin monophosphate synthase MoaC [K03637; EC 4.6.1.17]
  NDK47_03250: MogA/MoaB family molybdenum cofactor biosynthesis protein [K03831; EC 2.7.7.75]
  NDK47_19295: molybdenum cofactor biosynthesis protein MoaB [K03638; EC 2.7.7.75]
  thiI (NDK47_08085): tRNA 4-thiouridine(8) synthase ThiI [K03151; EC 2.8.1.4]
  thiS (NDK47_13345): sulfur carrier protein ThiS [K03154]
  NDK47_19425: ThiF family adenylyltransferase [K03148; EC 2.7.7.73]
